Glycine, serine and threonine metabolism - Flavobacterium cerinum
KEGG pathway fcu00260
Organism: Flavobacterium cerinum (Prokaryotes > Bacteria > Bacteroidota > Flavobacterium)
Projected from a reference pathway through KEGG orthologs, so not all of it need apply to this organism.
Class: Metabolism > Amino acid metabolism

Serine is derived from 3-phospho-D-glycerate, an intermediate of glycolysis, and glycine is derived from serine. Threonine is an essential amino acid, which animals cannot synthesize. In bacteria and plants, threonine is derived from aspartate.

Threonine biosynthesis, aspartate => homoserine => threonine (module M00018, complete in this genome):
1. L-Aspartate => 4-Phospho-L-aspartate. ATP + L-Aspartate <=> ADP + 4-Phospho-L-aspartate (R00480, EC 2.7.2.4). Catalysed by aspartate kinase: NOX80_05140; bifunctional aspartokinase / homoserine dehydrogenase 1: thrA (NOX80_06350), thrA (NOX80_12190).
2. 4-Phospho-L-aspartate => L-Aspartate 4-semialdehyde. L-Aspartate 4-semialdehyde + Orthophosphate + NADP+ <=> 4-Phospho-L-aspartate + NADPH + H+ (R02291, EC 1.2.1.11). Catalysed by aspartate-semialdehyde dehydrogenase: NOX80_02375.
3. L-Aspartate 4-semialdehyde <=> L-Homoserine. L-Homoserine + NAD+ <=> L-Aspartate 4-semialdehyde + NADH + H+ (R01773, EC 1.1.1.3). Catalysed by bifunctional aspartokinase / homoserine dehydrogenase 1: thrA. Alternatively: L-Homoserine + NADP+ <=> L-Aspartate 4-semialdehyde + NADPH + H+ (R01775, EC 1.1.1.3). Catalysed by bifunctional aspartokinase / homoserine dehydrogenase 1: thrA.
4. L-Homoserine => O-Phospho-L-homoserine. ATP + L-Homoserine <=> ADP + O-Phospho-L-homoserine (R01771, EC 2.7.1.39). Catalysed by homoserine kinase: NOX80_12185.
5. O-Phospho-L-homoserine => L-Threonine. O-Phospho-L-homoserine + H2O <=> L-Threonine + Orthophosphate (R01466, EC 4.2.3.1). Catalysed by threonine synthase: thrC (NOX80_12180).

Glycine cleavage system (module M00621, complete in this genome):
1. Glycine + Lipoylprotein <=> [Protein]-S8-aminomethyldihydrolipoyllysine + CO2 (R03425, EC 1.4.4.2). Catalysed by glycine cleavage system P protein (glycine dehydrogenase): gcvP (NOX80_06915).
2. [Protein]-S8-aminomethyldihydrolipoyllysine + Tetrahydrofolate <=> Dihydrolipoylprotein + 5,10-Methylenetetrahydrofolate + Ammonia (R04125, EC 2.1.2.10). Catalysed by glycine cleavage system T protein (aminomethyltransferase): gcvT (NOX80_12175).
3. Dihydrolipoylprotein => Lipoylprotein. Dihydrolipoylprotein + NAD+ <=> Lipoylprotein + NADH + H+ (R03815, EC 1.8.1.4). Catalysed by dihydrolipoyl dehydrogenase: lpdA (NOX80_12480), lpdA (NOX80_15550).
4. From the substrate of step 2: Glycine + Tetrahydrofolate => Ammonia + 5,10-Methylenetetrahydrofolate. Glycine + Tetrahydrofolate + NAD+ <=> 5,10-Methylenetetrahydrofolate + Ammonia + CO2 + NADH + H+ (R01221, EC 1.4.1.27). Catalysed by glycine cleavage system P protein (glycine dehydrogenase): gcvP; dihydrolipoyl dehydrogenase: lpdA; glycine cleavage system T protein (aminomethyltransferase): gcvT; glycine cleavage system H protein: gcvH (NOX80_05685).

Cysteine biosynthesis, homocysteine + serine => cysteine (module M00338, complete in this genome):
1. L-Serine + L-Homocysteine => L-Cystathionine. L-Serine + L-Homocysteine <=> L-Cystathionine + H2O (R01290, EC 4.2.1.22). Catalysed by cystathionine beta-synthase: NOX80_00250, NOX80_13670.
2. L-Cystathionine <=> L-Cysteine. L-Cystathionine + H2O <=> L-Cysteine + Ammonia + 2-Oxobutanoate (R01001, EC 4.4.1.1). Catalysed by cystathionine gamma-lyase: NOX80_04135.

Serine biosynthesis, glycerate-3P => serine (module M00020, partly present):
1. 3-Phospho-D-glycerate <=> 3-Phosphonooxypyruvate. 3-Phospho-D-glycerate + NAD+ <=> 3-Phosphonooxypyruvate + NADH + H+ (R01513, EC 1.1.1.95). Catalysed by D-3-phosphoglycerate dehydrogenase / 2-oxoglutarate reductase: NOX80_00050, NOX80_04390, NOX80_17650.
2. 3-Phosphonooxypyruvate <=> O-Phospho-L-serine. O-Phospho-L-serine + 2-Oxoglutarate <=> 3-Phosphonooxypyruvate + L-Glutamate (R04173, EC 2.6.1.52). Catalysed by phosphoserine aminotransferase: serC (NOX80_17645).
3. O-Phospho-L-serine => L-Serine. Reaction R00582. No gene is listed for this step.

Further reactions:
  Glycine <=> L-Serine. 5,10-Methylenetetrahydrofolate + Glycine + H2O <=> Tetrahydrofolate + L-Serine (R00945, EC 2.1.2.1). Catalysed by glycine hydroxymethyltransferase: NOX80_15595.
  L-Serine => Pyruvate. L-Serine <=> Pyruvate + Ammonia (R00220, EC 4.3.1.17, 4.3.1.19). Catalysed by L-serine dehydratase: NOX80_14790; threonine dehydratase: ilvA (NOX80_15055).
  L-Threonine <=> Glycine. L-Threonine <=> Glycine + Acetaldehyde (R00751, EC 4.1.2.48). Catalysed by threonine aldolase: NOX80_16810.
  Glycine <=> L-2-Amino-3-oxobutanoic acid. Acetyl-CoA + Glycine <=> CoA + L-2-Amino-3-oxobutanoic acid (R00371, EC 2.3.1.29). Catalysed by glycine C-acetyltransferase: kbl (NOX80_02640), NOX80_09505.
  Glycine <=> L-Allothreonine. L-Allothreonine <=> Glycine + Acetaldehyde (R06171, EC 4.1.2.48). Catalysed by threonine aldolase: NOX80_16810.
  L-Threonine => 2-Oxobutanoate. L-Threonine <=> 2-Oxobutanoate + Ammonia (R00996, EC 4.3.1.19). Catalysed by threonine dehydratase: ilvA.
  L-Serine => L-Cysteine. L-Serine + Hydrogen sulfide <=> L-Cysteine + H2O (R00891, EC 4.2.1.22). Catalysed by cystathionine beta-synthase: NOX80_00250, NOX80_13670.
  L-Serine => Phosphatidylserine. CDP-diacylglycerol + L-Serine <=> CMP + Phosphatidylserine (R01800, EC 2.7.8.8). Catalysed by CDP-diacylglycerol---serine O-phosphatidyltransferase: NOX80_07600.
  L-Serine => L-Tryptophan. L-Serine + Indoleglycerol phosphate <=> L-Tryptophan + D-Glyceraldehyde 3-phosphate + H2O (R02722, EC 4.2.1.20). Catalysed by tryptophan synthase alpha chain: trpA (NOX80_11355); tryptophan synthase beta chain: trpB (NOX80_11360).
  2-Phospho-D-glycerate <=> 3-Phospho-D-glycerate (R01518, EC 5.4.2.12). Catalysed by 2,3-bisphosphoglycerate-independent phosphoglycerate mutase: gpmI (NOX80_01055).

Modules complete in this genome:
  Cysteine biosynthesis, homocysteine + serine => cysteine (M00338)
  Threonine biosynthesis, aspartate => homoserine => threonine (M00018)
  Glycine cleavage system (M00621)
